GMP biosynthesis in Orrella marina

Class: Purine metabolism. Proteins placed by automatic annotation (unreviewed entries).

Sub-pathway: GMP from XMP (L-Gln route)
Step 1 of 1: GMP synthase (glutamine-hydrolyzing) (EC 6.3.5.2). Genes: guaA (DBV39_03530, A0A2R4XGI4)
  XMP + L-glutamine + ATP + H2O = GMP + L-glutamate + AMP + diphosphate + 2 H(+) [RHEA:11680]
